Organism: Brenneria roseae subsp. americana. Proteins placed by automatic annotation (unreviewed entries).

Member: tRNA (guanine(46)-N(7))-methyltransferase (EC 2.1.1.33). Genes: trmB (B4923_02245, A0A2U1TZQ0)
  guanosine(46) in tRNA + S-adenosyl-L-methionine = N(7)-methylguanosine(46) in tRNA + S-adenosyl-L-homocysteine [RHEA:42708]

Pathway: N(7)-methylguanine-tRNA biosynthesis (trna modification) in Brenneria roseae subsp. americana.
